# Purine metabolism - Planococcus shenhongbingii
KEGG pathway pshe00230
Organism: Planococcus shenhongbingii (Prokaryotes > Bacteria > Bacilli > Planococcus)
Derived from the reference map by orthology, which does not show that the pathway is active here.
Only part of this genome's gene assignments is listed here.
Class: Metabolism > Nucleotide metabolism

De novo purine biosynthesis, PRPP + glutamine => IMP (module M00048, complete in this genome)
Step 1: 5-Phospho-alpha-D-ribose 1-diphosphate + L-Glutamine => 5-Phosphoribosylamine. 5-Phosphoribosylamine + Diphosphate + L-Glutamate <=> L-Glutamine + 5-Phospho-alpha-D-ribose 1-diphosphate + H2O (R01072, EC 2.4.2.14). Catalysed by amidophosphoribosyltransferase: purF (QWY16_05070).
Step 2: 5-Phosphoribosylamine => 5'-Phosphoribosylglycinamide. ATP + 5-Phosphoribosylamine + Glycine <=> ADP + Orthophosphate + 5'-Phosphoribosylglycinamide (R04144, EC 6.3.4.13). Catalysed by phosphoribosylamine---glycine ligase: purD (QWY16_05090).
Step 3: 5'-Phosphoribosylglycinamide => 5'-Phosphoribosyl-N-formylglycinamide. 10-Formyltetrahydrofolate + 5'-Phosphoribosylglycinamide <=> Tetrahydrofolate + 5'-Phosphoribosyl-N-formylglycinamide (R04325, EC 2.1.2.2). Catalysed by phosphoribosylglycinamide formyltransferase 1: purN (QWY16_05080).
Step 4: 5'-Phosphoribosyl-N-formylglycinamide => 2-(Formamido)-N1-(5'-phosphoribosyl)acetamidine. ATP + 5'-Phosphoribosyl-N-formylglycinamide + L-Glutamine + H2O <=> ADP + Orthophosphate + 2-(Formamido)-N1-(5'-phosphoribosyl)acetamidine + L-Glutamate (R04463, EC 6.3.5.3). Catalysed by phosphoribosylformylglycinamidine synthase subunit PurS: purS (QWY16_05055); phosphoribosylformylglycinamidine synthase subunit PurQ / glutaminase: purQ (QWY16_05060); phosphoribosylformylglycinamidine synthase subunit PurL: purL (QWY16_05065).
Step 5: 2-(Formamido)-N1-(5'-phosphoribosyl)acetamidine => Aminoimidazole ribotide. ATP + 2-(Formamido)-N1-(5'-phosphoribosyl)acetamidine <=> ADP + Orthophosphate + Aminoimidazole ribotide (R04208, EC 6.3.3.1). Catalysed by phosphoribosylformylglycinamidine cyclo-ligase: purM (QWY16_05075).
Step 6: Aminoimidazole ribotide => 5-Carboxyamino-1-(5-phospho-D-ribosyl)imidazole. ATP + Aminoimidazole ribotide + HCO3- <=> ADP + Orthophosphate + 5-Carboxyamino-1-(5-phospho-D-ribosyl)imidazole (R07404, EC 6.3.4.18). Catalysed by 5-(carboxyamino)imidazole ribonucleotide synthase: purK (QWY16_05040).
Step 7: 5-Carboxyamino-1-(5-phospho-D-ribosyl)imidazole <=> 1-(5-Phospho-D-ribosyl)-5-amino-4-imidazolecarboxylate (R07405, EC 5.4.99.18). Catalysed by 5-(carboxyamino)imidazole ribonucleotide mutase: purE (QWY16_05035).
Step 8: 1-(5-Phospho-D-ribosyl)-5-amino-4-imidazolecarboxylate <=> 1-(5'-Phosphoribosyl)-5-amino-4-(N-succinocarboxamide)-imidazole. ATP + 1-(5-Phospho-D-ribosyl)-5-amino-4-imidazolecarboxylate + L-Aspartate <=> ADP + Orthophosphate + 1-(5'-Phosphoribosyl)-5-amino-4-(N-succinocarboxamide)-imidazole (R04591, EC 6.3.2.6). Catalysed by phosphoribosylaminoimidazole-succinocarboxamide synthase: QWY16_05050.
Step 9: 1-(5'-Phosphoribosyl)-5-amino-4-(N-succinocarboxamide)-imidazole <=> 1-(5'-Phosphoribosyl)-5-amino-4-imidazolecarboxamide. 1-(5'-Phosphoribosyl)-5-amino-4-(N-succinocarboxamide)-imidazole <=> Fumarate + 1-(5'-Phosphoribosyl)-5-amino-4-imidazolecarboxamide (R04559, EC 4.3.2.2). Catalysed by adenylosuccinate lyase: purB (QWY16_05045).
Step 10: 1-(5'-Phosphoribosyl)-5-amino-4-imidazolecarboxamide => 1-(5'-Phosphoribosyl)-5-formamido-4-imidazolecarboxamide. 10-Formyltetrahydrofolate + 1-(5'-Phosphoribosyl)-5-amino-4-imidazolecarboxamide <=> Tetrahydrofolate + 1-(5'-Phosphoribosyl)-5-formamido-4-imidazolecarboxamide (R04560, EC 2.1.2.3). Catalysed by phosphoribosylaminoimidazolecarboxamide formyltransferase / IMP cyclohydrolase: purH (QWY16_05085).
Step 11: 1-(5'-Phosphoribosyl)-5-formamido-4-imidazolecarboxamide <=> IMP. IMP + H2O <=> 1-(5'-Phosphoribosyl)-5-formamido-4-imidazolecarboxamide (R01127, EC 3.5.4.10). Catalysed by phosphoribosylaminoimidazolecarboxamide formyltransferase / IMP cyclohydrolase: purH.

Guanine ribonucleotide biosynthesis, IMP => GDP,GTP (module M00050, complete in this genome)
Step 1: IMP => Xanthosine 5'-phosphate. IMP + NAD+ + H2O <=> Xanthosine 5'-phosphate + NADH + H+ (R01130, EC 1.1.1.205). Catalysed by IMP dehydrogenase: guaB (QWY16_00055).
Step 2: Xanthosine 5'-phosphate => GMP. ATP + Xanthosine 5'-phosphate + Ammonia <=> AMP + Diphosphate + GMP (R01230, EC 6.3.5.2). Catalysed by GMP synthase (glutamine-hydrolysing): guaA (QWY16_05000). Alternatively: ATP + Xanthosine 5'-phosphate + L-Glutamine + H2O <=> AMP + Diphosphate + GMP + L-Glutamate (R01231, EC 6.3.5.2). Catalysed by GMP synthase (glutamine-hydrolysing): guaA.
Step 3: GMP <=> GDP. ATP + GMP <=> ADP + GDP (R00332, EC 2.7.4.8). Catalysed by guanylate kinase: gmk (QWY16_12980).
Step 4: GDP <=> GTP. ATP + GDP <=> ADP + GTP (R00330, EC 2.7.4.6). Catalysed by nucleoside-diphosphate kinase: ndk (QWY16_12050).

Adenine ribonucleotide biosynthesis, IMP => ADP,ATP (module M00049, complete in this genome)
Step 1: IMP => N6-(1,2-Dicarboxyethyl)-AMP. GTP + IMP + L-Aspartate <=> GDP + Orthophosphate + N6-(1,2-Dicarboxyethyl)-AMP (R01135, EC 6.3.4.4). Catalysed by adenylosuccinate synthase: QWY16_19205.
Step 2: N6-(1,2-Dicarboxyethyl)-AMP => AMP. N6-(1,2-Dicarboxyethyl)-AMP <=> Fumarate + AMP (R01083, EC 4.3.2.2). Catalysed by adenylosuccinate lyase: purB.
Step 3: AMP <=> ADP. ATP + AMP <=> 2 ADP (R00127, EC 2.7.4.3). Catalysed by adenylate kinase: QWY16_00780.
Step 4: ADP <=> ATP. ATP + NDP <=> ADP + Nucleoside triphosphate (R00331, EC 2.7.4.6). Catalysed by nucleoside-diphosphate kinase: ndk.

Deoxyribonucleotide biosynthesis, ADP/GDP/CDP/UDP => dATP/dGTP/dCTP/dUTP (module M00053, complete in this genome)
Step 1: ADP => dADP. dADP + Thioredoxin disulfide + H2O <=> Thioredoxin + ADP (R02017, EC 1.17.4.1). Catalysed by ribonucleoside-diphosphate reductase alpha chain: QWY16_08550, QWY16_18380; ribonucleoside-diphosphate reductase beta chain: QWY16_18375.
Step 2: dADP <=> dATP. ATP + dADP <=> ADP + dATP (R01137, EC 2.7.4.6). Catalysed by nucleoside-diphosphate kinase: ndk.
Step 3: New starting compound: GDP => dGDP. dGDP + Thioredoxin disulfide + H2O <=> GDP + Thioredoxin (R02019, EC 1.17.4.1). Catalysed by ribonucleoside-diphosphate reductase alpha chain: QWY16_08550, QWY16_18380; ribonucleoside-diphosphate reductase beta chain: QWY16_18375.
Step 4: dGDP <=> dGTP. ATP + dGDP <=> ADP + dGTP (R01857, EC 2.7.4.6). Catalysed by nucleoside-diphosphate kinase: ndk.
Step 5: New starting compound: CDP => dCDP. dCDP + Thioredoxin disulfide + H2O <=> Thioredoxin + CDP (R02024, EC 1.17.4.1). Catalysed by ribonucleoside-diphosphate reductase alpha chain: QWY16_08550, QWY16_18380; ribonucleoside-diphosphate reductase beta chain: QWY16_18375.
Step 6: dCDP => dCTP. ATP + dCDP <=> ADP + dCTP (R02326, EC 2.7.4.6). Catalysed by nucleoside-diphosphate kinase: ndk.
Step 7: New starting compound: UDP => dUDP. dUDP + Thioredoxin disulfide + H2O <=> Thioredoxin + UDP (R02018, EC 1.17.4.1). Catalysed by ribonucleoside-diphosphate reductase alpha chain: QWY16_08550, QWY16_18380; ribonucleoside-diphosphate reductase beta chain: QWY16_18375.
Step 8: dUDP => dUTP. ATP + dUDP <=> ADP + dUTP (R02331, EC 2.7.4.6). Catalysed by nucleoside-diphosphate kinase: ndk.

Guanine ribonucleotide degradation, GMP => Urate (module M00959, partly present)
Step 1: GMP => Guanosine. Reaction R01227.
Step 2: Guanosine <=> Guanine. Guanosine + Orthophosphate <=> Guanine + alpha-D-Ribose 1-phosphate (R02147, EC 2.4.2.1). Catalysed by purine-nucleoside phosphorylase: deoD (QWY16_11525), deoD (QWY16_19145); purine-nucleoside/S-methyl-5'-thioadenosine phosphorylase / adenosine deaminase: pgeF (QWY16_18820).
Step 3: Guanine => Xanthine. Guanine + H2O <=> Xanthine + Ammonia (R01676, EC 3.5.4.3). Catalysed by guanine deaminase: guaD (QWY16_03495), QWY16_18510.
Step 4: Xanthine => Urate. Reaction R02103 or R02107.

Further reactions
  Adenosine => Inosine. Adenosine + H2O <=> Inosine + Ammonia (R01560, EC 3.5.4.4). Catalysed by purine-nucleoside/S-methyl-5'-thioadenosine phosphorylase / adenosine deaminase: pgeF.
  Inosine <=> Hypoxanthine. Inosine + Orthophosphate <=> Hypoxanthine + alpha-D-Ribose 1-phosphate (R01863, EC 2.4.2.1). Catalysed by purine-nucleoside phosphorylase: deoD; purine-nucleoside/S-methyl-5'-thioadenosine phosphorylase / adenosine deaminase: pgeF.
  D-Ribose 5-phosphate => 5-Phospho-alpha-D-ribose 1-diphosphate. ATP + D-Ribose 5-phosphate <=> AMP + 5-Phospho-alpha-D-ribose 1-diphosphate (R01049, EC 2.7.6.1). Catalysed by ribose-phosphate pyrophosphokinase: QWY16_00265, QWY16_17540.
  1-(5'-Phosphoribosyl)-5-amino-4-imidazolecarboxamide <=> 5-Amino-4-imidazolecarboxyamide. 1-(5'-Phosphoribosyl)-5-amino-4-imidazolecarboxamide + Diphosphate <=> 5-Amino-4-imidazolecarboxyamide + 5-Phospho-alpha-D-ribose 1-diphosphate (R04378, EC 2.4.2.7). Catalysed by adenine phosphoribosyltransferase: QWY16_07985.
  Adenine => Hypoxanthine. Adenine + H2O <=> Hypoxanthine + Ammonia (R01244, EC 3.5.4.2). Catalysed by adenine deaminase: QWY16_05100, ade (QWY16_10250).
  Hypoxanthine => IMP. IMP + Diphosphate <=> Hypoxanthine + 5-Phospho-alpha-D-ribose 1-diphosphate (R01132, EC 2.4.2.8). Catalysed by hypoxanthine phosphoribosyltransferase: hpt (QWY16_00335).
  Adenine <=> Deoxyadenosine. Deoxyadenosine + Orthophosphate <=> Adenine + 2-Deoxy-D-ribose 1-phosphate (R02557, EC 2.4.2.1). Catalysed by purine-nucleoside phosphorylase: deoD.
  Deoxyadenosine => dAMP. ATP + Deoxyadenosine <=> ADP + dAMP (R02089, EC 2.7.1.76). Catalysed by deoxyadenosine/deoxycytidine kinase: QWY16_00100.
  dAMP <=> dADP. ATP + dAMP <=> ADP + dADP (R01547, EC 2.7.4.3). Catalysed by adenylate kinase: QWY16_00780.
  Deoxyinosine <=> Hypoxanthine. Deoxyinosine + Orthophosphate <=> Hypoxanthine + 2-Deoxy-D-ribose 1-phosphate (R02748, EC 2.4.2.1). Catalysed by purine-nucleoside phosphorylase: deoD.
  AMP <=> Adenine. AMP + Diphosphate <=> Adenine + 5-Phospho-alpha-D-ribose 1-diphosphate (R00190, EC 2.4.2.7). Catalysed by adenine phosphoribosyltransferase: QWY16_07985.
  Adenosine <=> Adenine. Adenosine + Orthophosphate <=> Adenine + alpha-D-Ribose 1-phosphate (R01561, EC 2.4.2.1). Catalysed by purine-nucleoside phosphorylase: deoD; purine-nucleoside/S-methyl-5'-thioadenosine phosphorylase / adenosine deaminase: pgeF.
  Xanthine => Xanthosine 5'-phosphate. Xanthosine 5'-phosphate + Diphosphate <=> Xanthine + 5-Phospho-alpha-D-ribose 1-diphosphate (R02142, EC 2.4.2.22, 2.4.2.8). Catalysed by hypoxanthine phosphoribosyltransferase: hpt; xanthine phosphoribosyltransferase: QWY16_01535.
  Xanthosine <=> Xanthine. Xanthosine + Orthophosphate <=> Xanthine + alpha-D-Ribose 1-phosphate (R02297, EC 2.4.2.1). Catalysed by purine-nucleoside phosphorylase: deoD.
  Urea => HCO3- + Ammonia. Urea + 2 H2O <=> HCO3- + 2 Ammonia (R13420, EC 3.5.1.5). Catalysed by urease subunit alpha: ureC (QWY16_18050); urease subunit beta: QWY16_18055; urease subunit gamma: QWY16_18060.
  P1,P4-Bis(5'-adenosyl)tetraphosphate => ADP. P1,P4-Bis(5'-adenosyl)tetraphosphate + H2O <=> 2 ADP (R00125, EC 3.6.1.41). Catalysed by bis(5'-nucleosyl)-tetraphosphatase (symmetrical): yqeK (QWY16_08150).
  3',5'-Cyclic AMP => AMP. 3',5'-Cyclic AMP + H2O <=> AMP (R00191, EC 3.1.4.53). Catalysed by 3',5'-cyclic-AMP phosphodiesterase: QWY16_10405.
  GMP => IMP. IMP + Ammonia + NADP+ <=> GMP + NADPH + H+ (R01134, EC 1.7.1.7). Catalysed by GMP reductase: guaC (QWY16_12290).
  Guanine => GMP. GMP + Diphosphate <=> Guanine + 5-Phospho-alpha-D-ribose 1-diphosphate (R01229, EC 2.4.2.22, 2.4.2.8). Catalysed by hypoxanthine phosphoribosyltransferase: hpt; xanthine phosphoribosyltransferase: QWY16_01535.
  dGTP => dGMP. dGTP + H2O <=> dGMP + Diphosphate (R01855, EC 3.6.1.-). Catalysed by XTP/dITP diphosphohydrolase: QWY16_07530.
  Deoxyguanosine <=> dGMP. ATP + Deoxyguanosine <=> ADP + dGMP (R01967, EC 2.7.1.113). Catalysed by deoxyguanosine kinase: QWY16_00095.
  dGMP <=> dGDP. ATP + dGMP <=> ADP + dGDP (R02090, EC 2.7.4.8). Catalysed by guanylate kinase: gmk.
  N6-Succino-2-amino-2'-deoxyadenylate => dZMP. N6-Succino-2-amino-2'-deoxyadenylate <=> dZMP + Fumarate (R12851, EC 4.3.2.2). Catalysed by adenylosuccinate lyase: purB.
  dZMP => dZDP. dZMP + ATP <=> dZDP + ADP (R12852, EC 2.7.4.8). Catalysed by guanylate kinase: gmk.
  dZDP => dZTP. dZDP + ATP <=> dZTP + ADP (R12853, EC 2.7.4.6). Catalysed by nucleoside-diphosphate kinase: ndk.
  Deoxyguanosine <=> Guanine. Deoxyguanosine + Orthophosphate <=> Guanine + 2-Deoxy-D-ribose 1-phosphate (R01969, EC 2.4.2.1). Catalysed by purine-nucleoside phosphorylase: deoD.
  GTP => Guanosine 3'-diphosphate 5'-triphosphate. ATP + GTP <=> AMP + Guanosine 3'-diphosphate 5'-triphosphate (R00429, EC 2.7.6.5). Catalysed by GTP diphosphokinase / guanosine-3',5'-bis(diphosphate) 3'-diphosphatase: QWY16_08000; GTP pyrophosphokinase: QWY16_13735.
  Guanosine 3'-diphosphate 5'-triphosphate <=> Guanosine 3',5'-bis(diphosphate). Guanosine 3'-diphosphate 5'-triphosphate + H2O <=> Guanosine 3',5'-bis(diphosphate) + Orthophosphate (R03409, EC 3.6.1.11, 3.6.1.40). Catalysed by exopolyphosphatase / guanosine-5'-triphosphate,3'-diphosphate pyrophosphatase: ppx (QWY16_00155).
  Guanosine 3',5'-bis(diphosphate) <=> GDP. Guanosine 3',5'-bis(diphosphate) + H2O <=> GDP + Diphosphate (R00336, EC 3.1.7.2). Catalysed by GTP diphosphokinase / guanosine-3',5'-bis(diphosphate) 3'-diphosphatase: QWY16_08000.
  ITP => IDP. ITP + H2O <=> IDP + Orthophosphate (R00719, EC 3.6.1.73). Catalysed by inosine/xanthosine triphosphatase: QWY16_06875.
  IDP <=> ITP. ATP + IDP <=> ADP + ITP (R00722, EC 2.7.4.6). Catalysed by nucleoside-diphosphate kinase: ndk.
  ITP => IMP. ITP + H2O <=> IMP + Diphosphate (R00720, EC 3.6.1.66). Catalysed by XTP/dITP diphosphohydrolase: QWY16_07530.
  ADP-ribose => D-Ribose 5-phosphate. ADP-ribose + H2O <=> AMP + D-Ribose 5-phosphate (R01054, EC 3.6.1.13, 3.6.1.-). Catalysed by ADP-ribose diphosphatase: QWY16_12260.
  alpha-D-Ribose 1-phosphate <=> D-Ribose 5-phosphate (R01057, EC 5.4.2.2, 5.4.2.7). Catalysed by phosphoglucomutase: QWY16_05675; phosphopentomutase: deoB (QWY16_12245).
  XTP => Xanthosine 5'-phosphate. XTP + H2O <=> Xanthosine 5'-phosphate + Diphosphate (R02720, EC 3.6.1.66). Catalysed by XTP/dITP diphosphohydrolase: QWY16_07530.
  dIDP <=> dITP. ATP + dIDP <=> ADP + dITP (R03530, EC 2.7.4.6). Catalysed by nucleoside-diphosphate kinase: ndk.
  dITP => 2'-Deoxyinosine 5'-phosphate. dITP + H2O <=> 2'-Deoxyinosine 5'-phosphate + Diphosphate (R03531, EC 3.6.1.66). Catalysed by XTP/dITP diphosphohydrolase: QWY16_07530.
  2',3'-Cyclic AMP => 3'-AMP. 2',3'-Cyclic AMP + H2O <=> 3'-AMP (R03537, EC 3.1.4.16). Catalysed by 2',3'-cyclic-nucleotide 2'-phosphodiesterase: QWY16_12560.
  2',3'-Cyclic GMP => Guanosine 3'-phosphate. 2',3'-Cyclic GMP + H2O <=> Guanosine 3'-phosphate (R05135, EC 3.1.4.16). Catalysed by 2',3'-cyclic-nucleotide 2'-phosphodiesterase: QWY16_12560.

Modules complete in this genome
  De novo purine biosynthesis, PRPP + glutamine => IMP (M00048)
  Adenine ribonucleotide biosynthesis, IMP => ADP,ATP (M00049)
  Guanine ribonucleotide biosynthesis, IMP => GDP,GTP (M00050)
  Deoxyribonucleotide biosynthesis, ADP/GDP/CDP/UDP => dATP/dGTP/dCTP/dUTP (M00053)
  PRPP biosynthesis, ribose-5P => PRPP (M00005)
